Organism: Sporomusa ovata. Proteins placed by automatic annotation (unreviewed entries).

Sub-pathway: UDP-alpha-D-glucuronate from UDP-alpha-D-glucose
Step 1 of 1: UDP-glucose 6-dehydrogenase (EC 1.1.1.22). Genes: SpAn4DRAFT_1456 (A0A0U1KSW3), SpAn4DRAFT_4177 (A0A0U1L592)
  UDP-alpha-D-glucose + 2 NAD(+) + H2O = UDP-alpha-D-glucuronate + 2 NADH + 3 H(+) [RHEA:23596]

Pathway: UDP-alpha-D-glucuronate biosynthesis (nucleotide-sugar biosynthesis) in Sporomusa ovata.
